Carbohydrate-active enzymes of one genome, by CAZy family (locus or protein name [GenBank protein]).
Glycoside Hydrolases (GH) in 41 proteins; GlycosylTransferases (GT) in 81 proteins; Carbohydrate Esterases (CE) in 8 proteins; Carbohydrate-Binding Modules (CBM) in 4 proteins

GH3
  MesoLj113a_41010 [BCG72943.1]
GH4
  MesoLj113a_69700 [BCG75812.1]
  MesoLj113a_69750 [BCG75817.1]
GH5
  MesoLj113a_14050 [BCG70247.1]
  MesoLj113a_31710 [BCG72013.1]
GH13
  MesoLj113a_03860 [BCG69228.1]
  MesoLj113a_56740 [BCG74516.1]
GH15
  MesoLj113a_11750 [BCG70017.1]
GH16
  MesoLj113a_26350 [BCG71477.1]
  MesoLj113a_02520 [BCG69094.1]
GH19
  MesoLj113a_74980 [BCG76340.1]
  MesoLj113a_45150 [BCG73357.1]
GH23
  MesoLj113a_18360 (fragment) [BCG70678.1]
  MesoLj113a_14890 [BCG70331.1]
  MesoLj113a_26720 [BCG71514.1]
  MesoLj113a_36840 [BCG72526.1]
  MesoLj113a_55640 [BCG74406.1]
  MesoLj113a_71350 [BCG75977.1]
GH25
  MesoLj113a_31880 [BCG72030.1]
  MesoLj113a_49080 [BCG73750.1]
  MesoLj113a_36740 [BCG72516.1]
  MesoLj113a_58120 [BCG74654.1]
  MesoLj113a_55610 [BCG74403.1]
GH26
  MesoLj113a_54570 [BCG74299.1]
GH63
  MesoLj113a_59740 [BCG74816.1]
GH102
  MesoLj113a_08920 [BCG69734.1]
GH103
  MesoLj113a_10480 [BCG69890.1]
  MesoLj113a_00550 [BCG68897.1]
  MesoLj113a_22570 [BCG71099.1]
  MesoLj113a_36730 [BCG72515.1]
GH108
  MesoLj113a_35070 [BCG72349.1]
GH127
  MesoLj113a_30160 [BCG71858.1]
GH144
  MesoLj113a_02740 [BCG69116.1]
  MesoLj113a_28080 (fragment) [BCG71650.1]
GH176
  MesoLj113a_43840 [BCG73226.1]
GHnc
  MesoLj113a_36120 [BCG72454.1]
  MesoLj113a_23280 [BCG71170.1]
GT1
  MesoLj113a_11930 [BCG70035.1]
  MesoLj113a_11850 [BCG70027.1]
  MesoLj113a_62900 [BCG75132.1]
  MesoLj113a_62920 [BCG75134.1]
GT2
  MesoLj113a_02430 [BCG69085.1]
  MesoLj113a_32860 [BCG72128.1]
  MesoLj113a_02420 [BCG69084.1]
  MesoLj113a_22090 [BCG71051.1]
  MesoLj113a_03950 [BCG69237.1]
  MesoLj113a_26550 (fragment) [BCG71497.1]
  MesoLj113a_07700 [BCG69612.1]
  MesoLj113a_02410 [BCG69083.1]
  MesoLj113a_32870 [BCG72129.1]
  MesoLj113a_03960 [BCG69238.1]
  MesoLj113a_06930 (WbbL) [BCG69535.1]
  MesoLj113a_02540 [BCG69096.1]
  MesoLj113a_03970 [BCG69239.1]
  MesoLj113a_23740 [BCG71216.1]
  MesoLj113a_50030 [BCG73845.1]
  MesoLj113a_64410 [BCG75283.1]
  MesoLj113a_68800 [BCG75722.1]
  MesoLj113a_75440 [BCG76386.1]
  MesoLj113a_71530 (NodC) [BCG75995.1]
  MesoLj113a_51090 [BCG73951.1]
  MesoLj113a_40470 [BCG72889.1]
  MesoLj113a_57390 (PimF) [BCG74581.1]
  MesoLj113a_54560 [BCG74298.1]
  MesoLj113a_55110 [BCG74353.1]
GT2+CEnc
  MesoLj113a_63150 (fragment) [BCG75157.1]
GT2+GT32
  MesoLj113a_64420 [BCG75284.1]
GT4
  MesoLj113a_24120 [BCG71254.1]
  MesoLj113a_33350 (WcbB) [BCG72177.1]
  MesoLj113a_25710 [BCG71413.1]
  MesoLj113a_27930 [BCG71635.1]
  MesoLj113a_31720 [BCG72014.1]
  MesoLj113a_02480 [BCG69090.1]
  MesoLj113a_31730 (fragment) [BCG72015.1]
  MesoLj113a_10310 [BCG69873.1]
  MesoLj113a_27980 [BCG71640.1]
  MesoLj113a_57040 [BCG74546.1]
  MesoLj113a_43830 [BCG73225.1]
  MesoLj113a_62980 [BCG75140.1]
  MesoLj113a_57010 (WbpZ) [BCG74543.1]
  MesoLj113a_62910 (RedB) [BCG75133.1]
  MesoLj113a_57000 [BCG74542.1]
  MesoLj113a_56950 (fragment) [BCG74537.1]
  MesoLj113a_53600 [BCG74202.1]
  MesoLj113a_50860 (fragment) [BCG73928.1]
GT4+GT2
  MesoLj113a_06950 [BCG69537.1]
GT4+GT4
  MesoLj113a_57030 (fragment) [BCG74545.1]
GT5
  MesoLj113a_56770 (GlgA) [BCG74519.1]
GT9
  MesoLj113a_26470 [BCG71489.1]
  MesoLj113a_26460 [BCG71488.1]
GT19
  MesoLj113a_44380 [BCG73280.1]
GT20
  MesoLj113a_43850 [BCG73227.1]
GT21
  MesoLj113a_75580 [BCG76400.1]
GT25
  MesoLj113a_01940 (fragment) [BCG69036.1]
  MesoLj113a_32730 (fragment) [BCG72115.1]
  MesoLj113a_11550 [BCG69997.1]
  MesoLj113a_50560 (fragment) [BCG73898.1]
  MesoLj113a_46400 (fragment) [BCG73482.1]
GT26
  MesoLj113a_68780 [BCG75720.1]
GT28
  MesoLj113a_36950 (MurG) [BCG72537.1]
GT30
  MesoLj113a_52440 [BCG74086.1]
GT32+GT62
  MesoLj113a_02770 [BCG69119.1]
GT35
  MesoLj113a_56800 [BCG74522.1]
GT51
  MesoLj113a_15060 (MtgA) [BCG70348.1]
  MesoLj113a_36040 [BCG72446.1]
  MesoLj113a_20520 [BCG70894.1]
  MesoLj113a_56190 [BCG74461.1]
  MesoLj113a_48260 [BCG73668.1]
GT84+GH189+GH94
  MesoLj113a_51970 [BCG74039.1]
GT114
  MesoLj113a_02780 [BCG69120.1]
GT119
  MesoLj113a_36940 [BCG72536.1]
GT121
  MesoLj113a_56910 [BCG74533.1]
  MesoLj113a_27880 [BCG71630.1]
GTnc
  MesoLj113a_02760 [BCG69118.1]
  MesoLj113a_58420 [BCG74684.1]
CE4
  MesoLj113a_03680 [BCG69210.1]
  MesoLj113a_67900 [BCG75632.1]
  MesoLj113a_71470 (NodB) (fragment) [BCG75989.1]
  MesoLj113a_67700 [BCG75612.1]
CE7
  MesoLj113a_68260 [BCG75668.1]
CE9
  MesoLj113a_07470 [BCG69589.1]
CE11
  MesoLj113a_37020 (LpxC) [BCG72544.1]
CBM48+GH13
  MesoLj113a_56750 [BCG74517.1]
  MesoLj113a_56790 (GlgB) [BCG74521.1]
CBM50
  MesoLj113a_55070 [BCG74349.1]
CBM50+CBM50
  MesoLj113a_41100 [BCG72952.1]

The entry described above is Mesorhizobium sp. 113-1-2.